Pathway: Ubiquinone and other terpenoid-quinone biosynthesis - Thermacetogenium phaeum
KEGG pathway tpz00130
Organism: Thermacetogenium phaeum (Prokaryotes > Bacteria > Clostridia > Thermacetogenium)
Projected from a reference pathway through KEGG orthologs, so not all of it need apply to this organism.
Class: Metabolism > Metabolism of cofactors and vitamins

Reactions
* 4-Hydroxybenzoate + all-trans-Polyprenyl diphosphate => 4-Hydroxy-3-polyprenylbenzoate. all-trans-Polyprenyl diphosphate + 4-Hydroxybenzoate <=> 4-Hydroxy-3-polyprenylbenzoate + Diphosphate (R05000, EC 2.5.1.39). Catalysed by 4-hydroxybenzoate polyprenyltransferase: ubiA2 (Tph_c22310).
* 4-Hydroxy-3-polyprenylbenzoate => 2-Polyprenylphenol. 2-Polyprenylphenol + CO2 <=> 4-Hydroxy-3-polyprenylbenzoate (R04985, EC 4.1.1.98). Catalysed by 4-hydroxy-3-polyprenylbenzoate decarboxylase: ubiD1 (Tph_c15450); flavin prenyltransferase: Tph_c15440, ubiX (Tph_c23880).
* Phylloquinone => Phylloquinol. Phylloquinone + NADH + H+ <=> Phylloquinol + NAD+ (R03816, EC 1.6.5.2). Catalysed by NAD(P)H dehydrogenase (quinone): Tph_c13230.
* Menaquinone => Menaquinol. Menaquinone + H+ + NADH <=> Menaquinol + NAD+ (R02964, EC 1.6.5.2). Catalysed by NAD(P)H dehydrogenase (quinone): Tph_c13230.
